# Streptomycin biosynthesis - Desulfolutivibrio sulfoxidireducens
KEGG pathway dsx00521
Organism: Desulfolutivibrio sulfoxidireducens (Prokaryotes > Bacteria > Thermodesulfobacteriota > Desulfolutivibrio)
Derived from the reference map by orthology, which does not show that the pathway is active here.
Class: Metabolism > Biosynthesis of other secondary metabolites

Streptomycin is an aminocyclitol-aminoglycoside antibiotic produced by Streptomyces griseus. Streptomycin consists of aminocyclitol (streptidine), 6-deoxyhexose (streptose), and N-methyl-L-glucosamine moieties, which are formed by independent biosynthetic pathways. All of the moieties are derived from D-glucose. The streptidine moiety is synthesized via myo-inositol, which is then oxidized at C-1 and transaminated to give scyllo-inosamine. After phosphorylation, the compound is transamidinated by arginine. The same procedure is repeated at the C-3 position. The streptose moiety is made from D-glucose via a dTDP-glucose pathway. The exact biosynthetic route for the N-methyl-L-glucosamine moiety is unknown, though the biosynthetic gene cluster have been proposed.

[dTDP-L-Rha biosynthesis, Glc-1P => dTDP-L-Rha (module M00793, complete in this genome)]
(1) D-Glucose 1-phosphate => dTDP-glucose. dTTP + D-Glucose 1-phosphate <=> Diphosphate + dTDP-glucose (R02328, EC 2.7.7.24). Catalysed by glucose-1-phosphate thymidylyltransferase: rfbA (GD604_15405).
(2) dTDP-glucose => dTDP-4-oxo-6-deoxy-D-glucose. dTDP-glucose <=> dTDP-4-oxo-6-deoxy-D-glucose + H2O (R06513, EC 4.2.1.46). Catalysed by dTDP-glucose 4,6-dehydratase: rfbB (GD604_06510).
(3) dTDP-4-oxo-6-deoxy-D-glucose <=> dTDP-4-dehydro-beta-L-rhamnose (R06514, EC 5.1.3.13). Catalysed by dTDP-4-dehydrorhamnose 3,5-epimerase: rfbC (GD604_11285).
(4) dTDP-4-dehydro-beta-L-rhamnose => dTDP-L-rhamnose. dTDP-L-rhamnose + NADP+ <=> dTDP-4-dehydro-beta-L-rhamnose + NADPH + H+ (R02777, EC 1.1.1.133). Catalysed by dTDP-4-dehydrorhamnose reductase: rfbD (GD604_06515).

[Further reactions]
  D-Glucose 1-phosphate <=> D-Glucose 6-phosphate (R08639, EC 5.4.2.2). Catalysed by phosphoglucomutase: GD604_07640; phosphomannomutase / phosphoglucomutase: GD604_17260.
  1D-myo-Inositol 3-phosphate => myo-Inositol. 1D-myo-Inositol 3-phosphate + H2O <=> myo-Inositol + Orthophosphate (R01187, EC 3.1.3.25). Catalysed by myo-inositol-1(or 4)-monophosphatase: GD604_09940.
  D-Glucose => D-Glucose 6-phosphate. ATP + D-Glucose <=> ADP + D-Glucose 6-phosphate (R00299, EC 2.7.1.2). Catalysed by glucokinase: GD604_16055.

[Compounds on the reference map, across all species]
D-Glucose; D-Glucose 6-phosphate; D-Glucose 1-phosphate; myo-Inositol; Streptomycin; dTDP-4-dehydro-beta-L-rhamnose; 2,4,6/3,5-Pentahydroxycyclohexanone; dTDP-glucose; Streptidine 6-phosphate; Streptomycin 6-phosphate; 1-Amino-1-deoxy-scyllo-inositol; Dihydrostreptomycin 6-phosphate; 1-Amino-1-deoxy-scyllo-inositol 4-phosphate; 1-Guanidino-1-deoxy-scyllo-inositol 4-phosphate; 1D-1-Guanidino-3-amino-1,3-dideoxy-scyllo-inositol; dTDP-L-rhamnose; dTDP-L-dihydrostreptose; 1D-myo-Inositol 3-phosphate; 1-Guanidino-1-deoxy-scyllo-inositol; 1D-1-Guanidino-1-deoxy-3-dehydro-scyllo-inositol; O-(1->4)-alpha-L-Dihydrostreptosyl-streptidine 6-phosphate; NDP-N-methyl-L-glucosamine; N1-Amidinostreptamine 6-phosphate; dTDP-4-oxo-6-deoxy-D-glucose

[Modules complete in this genome]
  dTDP-L-Rha biosynthesis, Glc-1P => dTDP-L-Rha (M00793)

[Related pathways]
  Polyketide sugar unit biosynthesis
